Organism: Zea mays
Source: MapMan bin assignment (PLAZA 5.0)

Genes assigned to this bin (5):
- LOC100384390 (uncharacterized LOC100384390)
- LOC103638765 (uncharacterized LOC103638765)
- Zm00001eb027130
- Zm00001eb119700
- Zm00001eb150600

MapMan bin: Protein translocation > nucleus > nucleocytoplasmic transport > nuclear pore complex (NPC) > transmembrane ring > nucleoporin (GP210)
Identifier: 23.5.1.1.4.1
Parent bin: Protein translocation > nucleus > nucleocytoplasmic transport > nuclear pore complex (NPC) > transmembrane ring
